Starch and sucrose metabolism in Streptococcus anginosus F0211
Subsystem of AGORA2 Streptococcus anginosus F0211, a genome-scale metabolic model of Streptococcus anginosus F0211, version 2.01. It holds 18 reactions and 12 genes.

1. Amylomaltase (maltotriose) (AMALT1), EC 2.4.1.25
   Maltose + maltotriose => D-glucose + Maltotetraose  (cytosol)
   Genes: HMPREF0813_RS01430

2. beta-glucosidase (methyl-alpha-D-glucoside) (MADGBG), EC 3.2.1.21
   H2O + alpha-Methyl-D-glucoside <=> D-glucose + methanol  (cytosol)
   Genes: HMPREF0813_RS00065 or HMPREF0813_RS04785

3. beta-glucosidase (MBDGBG), EC 3.2.1.21
   H2O + beta-Methylglucoside <=> D-glucose + methanol  (cytosol)
   Genes: HMPREF0813_RS00065 or HMPREF0813_RS04785

4. Sucrose:sucrose 1F-beta-D-fructosyltransferase (S1FBFRCTSLT)
   2 Sucrose <=> 1F-beta-D-Fructosylsucrose + D-glucose  (cytosol)
   Genes: HMPREF0813_RS03650 or WP_003028428.1

5. Amylomaltase (maltotetraose) (AMALT2), EC 2.4.1.25
   Maltose + Maltotetraose => D-glucose + maltopentaose  (cytosol)
   Genes: HMPREF0813_RS01430

6. Amylomaltase (maltopentaose) (AMALT3), EC 2.4.1.25
   Maltose + maltopentaose => D-glucose + Maltohexaose  (cytosol)
   Genes: HMPREF0813_RS01430

7. Amylomaltase (maltohexaose) (AMALT4), EC 2.4.1.25
   Maltose + Maltohexaose => D-glucose + maltoheptaose  (cytosol)
   Genes: HMPREF0813_RS01430

8. Maltodextrin phosphorylase (maltoheptaose) (MLTP3), EC 2.4.1.1
   maltoheptaose + phosphate <=> D-Glucose 1-phosphate + Maltohexaose  (cytosol)
   Genes: HMPREF0813_RS01425 or WP_003027814.1

9. 3 phospho D glyceroyl phosphate alpha D glucose 1 phosphate 6 phosphotransferase (G16BPS)
   3-Phospho-D-glyceroyl phosphate + D-Glucose 1-phosphate <=> 3-Phospho-D-glycerate + Alpha-D-Glucose 1,6-bisphosphate  (cytosol)
   Genes: HMPREF0813_RS06665

10. Maltodextrin phosphorylase (maltopentaose) (MLTP1), EC 2.4.1.1
   maltopentaose + phosphate <=> D-Glucose 1-phosphate + Maltotetraose  (cytosol)
   Genes: WP_003027814.1 or HMPREF0813_RS01425

11. Maltodextrin phosphorylase (maltohexaose) (MLTP2), EC 2.4.1.1
   Maltohexaose + phosphate <=> D-Glucose 1-phosphate + maltopentaose  (cytosol)
   Genes: WP_003027814.1 or HMPREF0813_RS01425

12. 1,4-beta-D-Glucan glucohydrolase (BGLA), EC 3.2.1.21
   cellobiose + H2O => 2 D-glucose  (cytosol)
   Genes: HMPREF0813_RS04785 or HMPREF0813_RS00065

13. beta-fructofuranosidase (FFSD), EC 3.2.1.26
   H2O + Sucrose 6-phosphate => D-Fructose + D-Glucose 6-phosphate  (cytosol)

14. glycogen synthase (ADPGlc) (GLCS1), EC 2.4.1.21
   ADP alpha-D-glucoside(2-) => ADP + Glycogen + H+  (cytosol)
   Genes: HMPREF0813_RS02465

15. glycogen phosphorylase (GLCP)
   Glycogen + phosphate => D-Glucose 1-phosphate  (cytosol)
   Genes: (WP_003027814.1 or HMPREF0813_RS01425) or HMPREF0813_RS02470

16. maltose-6-phosphate hydrolase (MALT6PH), EC 3.2.1.122
   H2O + Maltose 6-phosphate => D-Glucose 6-phosphate + D-glucose  (cytosol)

17. maltose O-acetyltransferase (MALTATr), EC 2.3.1.79
   Acetyl-CoA + Maltose <=> Acetyl-maltose + CoA  (cytosol)
   Genes: HMPREF0813_RS07930

18. trehalose-6-phosphate hydrolase (TRE6PH), EC 3.2.1.93
   H2O + alpha,alpha-Trehalose 6-phosphate => D-Glucose 6-phosphate + D-glucose  (cytosol)
   Genes: HMPREF0813_RS03270

Genes: HMPREF0813_RS01430, HMPREF0813_RS04785, HMPREF0813_RS00065, HMPREF0813_RS06665, WP_003027814.1, HMPREF0813_RS01425, HMPREF0813_RS02470, HMPREF0813_RS02465, HMPREF0813_RS07930, HMPREF0813_RS03650, WP_003028428.1, HMPREF0813_RS03270